L-homocysteine biosynthesis in Colletotrichum chlorophyti

Class: Amino-acid biosynthesis. Proteins placed by automatic annotation (unreviewed entries).

Sub-pathway: L-homocysteine from S-adenosyl-L-homocysteine
Step 1 of 1: adenosylhomocysteinase (EC 3.13.2.1). Genes: CCHL11_00039 (A0A1Q8RV94)
  S-adenosyl-L-homocysteine + H2O = L-homocysteine + adenosine [RHEA:21708]
